Organism: Ginsengibacter hankyongi. Proteins placed by automatic annotation (unreviewed entries).

Sub-pathway: phosphatidylethanolamine from CDP-diacylglycerol
Step 2 of 2: phosphatidylserine decarboxylase (EC 4.1.1.65). Genes: psd (FW778_12135, A0A5J5ILN9)
  a 1,2-diacyl-sn-glycero-3-phospho-L-serine + H(+) = a 1,2-diacyl-sn-glycero-3-phosphoethanolamine + CO2 [RHEA:20828]

Pathway: phosphatidylethanolamine biosynthesis (phospholipid metabolism) in Ginsengibacter hankyongi.
